One subsystem of EMBL GEMs Micromonospora avicenniae DSM 45758, a genome-scale metabolic model of Micromonospora avicenniae DSM 45758: 82 reactions and 2 genes.
The model file names no subsystems; reactions are grouped by the subsystem or pathway that their identifiers have in BiGG, VMH, KEGG or MetaCyc, so a group may be only a fragment of its pathway.

1. 23cAMP transport via diffusion (extracellular to periplasm)
   2',3'-Cyclic AMP [extracellular space] <=> 2',3'-Cyclic AMP [periplasm]

2. 23cCMP transport via diffusion (extracellular to periplasm)
   2',3'-Cyclic CMP [extracellular space] <=> 2',3'-Cyclic CMP [periplasm]

3. 23cGMP transport via diffusion (extracellular to periplasm)
   2',3'-Cyclic GMP [extracellular space] <=> 2',3'-Cyclic GMP [periplasm]

4. 23cUMP transport via diffusion (extracellular to periplasm)
   2',3'-Cyclic UMP [extracellular space] <=> 2',3'-Cyclic UMP [periplasm]

5. 3 hydroxyphenylacetic acid transport via diffusion extracellular to periplasm
   3 Hydroxyphenylacetic acid [extracellular space] <=> 3 Hydroxyphenylacetic acid [periplasm]
   Genes: WP_076470056.1

6. O-Acetyl-L-serine transport via diffusion (extracellular to periplasm)
   O-Acetyl-L-serine [extracellular space] <=> O-Acetyl-L-serine [periplasm]

7. Acetate transport via diffusion (extracellular to periplasm)
   Acetate [extracellular space] <=> Acetate [periplasm]
   Genes: WP_076469647.1

8. GlcNAc-anhMurNAc transport via diffusion (extracellular to periplasm)
   N-Acetyl-D-glucosamine(anhydrous)N-Acetylmuramic acid [extracellular space] <=> N-Acetyl-D-glucosamine(anhydrous)N-Acetylmuramic acid [periplasm]

9. L-ascorbate transport via diffusion (extracellular to periplasm)
   L-Ascorbate [extracellular space] <=> L-Ascorbate [periplasm]

10. Arsenite transport via diffusion (extracellular to periplasm)
   Arsenite [extracellular space] <=> Arsenite [periplasm]

11. Butanesulfonate transport via diffusion (extracellular to periplasm)
   Butanesulfonate [extracellular space] <=> Butanesulfonate [periplasm]
   Genes: WP_076469647.1

12. Butyrate transport via diffusion (extracellular to periplasm)
   Butyrate (n-C4:0) [extracellular space] <=> Butyrate (n-C4:0) [periplasm]
   Genes: WP_076469647.1

13. Calcium (Ca+2) transport via diffusion (extracellular to periplasm), EC 3.6.3.8
   Calcium [extracellular space] <=> Calcium [periplasm]
   Genes: WP_076469647.1

14. Cadmium (Cd+2) transport via diffusion (extracellular to periplasm)
   Cadmium [extracellular space] <=> Cadmium [periplasm]
   Genes: WP_076469647.1

15. L-Cysteinylglycine transport via diffusion (extracellular to periplasm)
   Cys-Gly [extracellular space] <=> Cys-Gly [periplasm]

16. Choline transport via diffusion (extracellular to periplasm)
   Choline [extracellular space] <=> Choline [periplasm]

17. Cellobiose transport transport via diffusion extracellular to periplasm
   Cellobiose [extracellular space] <=> Cellobiose [periplasm]
   Genes: WP_076470056.1

18. Cellobiose transport via permease
   Cellobiose [periplasm] => Cellobiose [cytosol]

19. Chloride (Cl-1) transport via diffusion (extracellular to periplasm)
   Chloride [extracellular space] <=> Chloride [periplasm]
   Genes: WP_076469647.1

20. CO2 transport via diffusion (extracellular to periplasm)
   CO2 [extracellular space] <=> CO2 [periplasm]
   Genes: WP_076469647.1

21. Cobalt (Co+2) transport via diffusion (extracellular to periplasm)
   Co2+ [extracellular space] <=> Co2+ [periplasm]
   Genes: WP_076469647.1

22. Copper (Cu+2) transport via diffusion (extracellular to periplasm)
   Cu2+ [extracellular space] <=> Cu2+ [periplasm]
   Genes: WP_076469647.1

23. Copper (Cu+1) transport via diffusion (extracellular to periplasm)
   Cu+ [extracellular space] <=> Cu+ [periplasm]
   Genes: WP_076469647.1

24. L-cysteine transport via diffusion (extracellular to periplasm)
   L-Cysteine [extracellular space] <=> L-Cysteine [periplasm]

25. D-Alanine transport via diffusion (extracellular to periplasm)
   D-Alanine [extracellular space] <=> D-Alanine [periplasm]

26. D-arabinose transport via diffusion (extracellular to periplasm)
   D Arabinose [extracellular space] <=> D Arabinose [periplasm]
   Genes: WP_076470056.1

27. Decanoate transport via diffusion (extracellular to periplasm)
   Decanoate (n-C10:0) [extracellular space] <=> Decanoate (n-C10:0) [periplasm]

28. Ethanesulfonate transport via diffusion (extracellular to periplasm)
   Ethanesulfonate [extracellular space] <=> Ethanesulfonate [periplasm]
   Genes: WP_076469647.1

29. Ethanol transport via diffusion (extracellular to periplasm)
   Ethanol [extracellular space] <=> Ethanol [periplasm]
   Genes: WP_076469647.1

30. Iron (II) transport via diffusion (extracellular to periplasm)
   Fe2+ [extracellular space] <=> Fe2+ [periplasm]
   Genes: WP_076469647.1

31. Iron (III) transport via diffusion (extracellular to periplasm)
   Fe3+ [extracellular space] <=> Fe3+ [periplasm]
   Genes: WP_076469647.1

32. Formate transport via diffusion (extracellular to periplasm)
   Formate [extracellular space] <=> Formate [periplasm]
   Genes: WP_076469647.1

33. D-fructose transport via diffusion (extracellular to periplasm)
   D-Fructose [extracellular space] <=> D-Fructose [periplasm]

34. Glycero-3-phosphoethanolamine transport via diffusion (extracellular to periplasm)
   Sn-Glycero-3-phosphoethanolamine [extracellular space] <=> Sn-Glycero-3-phosphoethanolamine [periplasm]

35. Glycerophoglycerol transport via diffusion (extracellular to periplasm)
   Glycerophosphoglycerol [extracellular space] <=> Glycerophosphoglycerol [periplasm]

36. D-galactonate transport via diffusion (extracellular to periplasm)
   D-Galactonate [extracellular space] <=> D-Galactonate [periplasm]

37. D-galactarte transport via diffusion (extracellular to periplasm)
   D-Galactarate [extracellular space] <=> D-Galactarate [periplasm]

38. D-galacturonate transport via diffusion (extracellular to periplasm)
   D-Galacturonate [extracellular space] <=> D-Galacturonate [periplasm]
   Genes: WP_076469647.1

39. D-glucuronat transport via diffusion (extracellular to periplasm)
   D-Glucuronate [extracellular space] <=> D-Glucuronate [periplasm]
   Genes: WP_076469647.1

40. L-glutamine transport via diffusion (extracellular to periplasm)
   L-Glutamine [extracellular space] <=> L-Glutamine [periplasm]

41. Glycerol transport via diffusion (extracellular to periplasm)
   Glycerol [extracellular space] <=> Glycerol [periplasm]
   Genes: WP_076469647.1

42. Guanosine transport via diffusion (extracellular to periplasm)
   Guanosine [extracellular space] <=> Guanosine [periplasm]

43. H2O transport via diffusion (extracellular to periplasm)
   H2O [extracellular space] <=> H2O [periplasm]
   Genes: WP_076469647.1 (can also be spontaneous)

44. H2s transport via diffusion (extracellular to periplasm)
   Hydrogen sulfide [extracellular space] <=> Hydrogen sulfide [periplasm]

45. Hydrogen transport via diffusion (extracellular to periplasm)
   H2 [extracellular space] <=> H2 [periplasm]
   Genes: WP_076469647.1

46. 3-hydroxycinnamic acid transport via diffusion (extracellular to periplasm)
   3-hydroxycinnamic acid [extracellular space] <=> 3-hydroxycinnamic acid [periplasm]

47. Proton transport via diffusion (extracellular to periplasm)
   H+ [extracellular space] <=> H+ [periplasm]
   Genes: WP_076469647.1

48. Hypoxanthine transport via diffusion (extracellular to periplasm)
   Hypoxanthine [extracellular space] <=> Hypoxanthine [periplasm]
   Genes: WP_076469647.1

49. L-isoleucine transport via diffusion (extracellular to periplasm)
   L-Isoleucine [extracellular space] <=> L-Isoleucine [periplasm]
   Genes: WP_076469647.1

50. Inositol transport via diffusion (extracellular to periplasm)
   Myo-Inositol [extracellular space] <=> Myo-Inositol [periplasm]

51. Isethionate transport via diffusion (extracellular to periplasm)
   Isethionic acid [extracellular space] <=> Isethionic acid [periplasm]
   Genes: WP_076469647.1

52. Potassium transport via diffusion (extracellular to periplasm)
   Potassium [extracellular space] <=> Potassium [periplasm]
   Genes: WP_076469647.1

53. L-leucine transport via diffusion (extracellular to periplasm)
   L-Leucine [extracellular space] <=> L-Leucine [periplasm]
   Genes: WP_076469647.1

54. L-lysine transport via diffusion (extracellular to periplasm)
   L-Lysine [extracellular space] <=> L-Lysine [periplasm]
   Genes: WP_076469647.1

55. Melibiose transport via diffusion (extracellular to periplasm)
   Melibiose [extracellular space] <=> Melibiose [periplasm]

56. Methanol transport via diffusion (extracellular to periplasm)
   Methanol [extracellular space] <=> Methanol [periplasm]
   Genes: WP_076469647.1

57. Magnesium (Mg+2) transport via diffusion (extracellular to periplasm)
   Magnesium [extracellular space] <=> Magnesium [periplasm]
   Genes: WP_076469647.1

58. Manganese (Mn+2) transport via diffusion (extracellular to periplasm)
   Mn2+ [extracellular space] <=> Mn2+ [periplasm]
   Genes: WP_076469647.1

59. Methanesulfonate transport via diffusion (extracellular to periplasm)
   Methanesulfonate [extracellular space] <=> Methanesulfonate [periplasm]
   Genes: WP_076469647.1

60. Sodium transport via diffusion (extracellular to periplasm)
   Sodium [extracellular space] <=> Sodium [periplasm]
   Genes: WP_076469647.1

61. Ammonia transport via diffusion (extracellular to periplasm)
   Ammonium [extracellular space] <=> Ammonium [periplasm]
   Genes: WP_076469647.1 (can also be spontaneous)

62. Nickel transport via diffusion (extracellular to periplasm)
   Nickel [extracellular space] <=> Nickel [periplasm]
   Genes: WP_076469647.1

63. Nitrite transport via diffusion (extracellular to periplasm)
   Nitrite [extracellular space] <=> Nitrite [periplasm]
   Genes: WP_076469647.1

64. Nitrate transport via diffusion (extracellular to periplasm)
   Nitrate [extracellular space] <=> Nitrate [periplasm]
   Genes: WP_076469647.1

65. Octanoate transport via diffusion (extracellular to periplasm)
   Octanoate (n-C8:0) [extracellular space] <=> Octanoate (n-C8:0) [periplasm]

66. Phosphate transport via diffusion (extracellular to periplasm)
   Phosphate [extracellular space] <=> Phosphate [periplasm]
   Genes: WP_076469647.1

67. Propionate transport via diffusion
   Propionate (n-C3:0) [extracellular space] <=> Propionate (n-C3:0) [periplasm]
   Genes: WP_076469647.1

68. L-Prolinylglycine transport via diffusion (extracellular to periplasm)
   L-Prolinylglycine [extracellular space] <=> L-Prolinylglycine [periplasm]

69. Putrescine transport via diffusion (extracellular to periplasm)
   Putrescine [extracellular space] <=> Putrescine [periplasm]

70. Pyruvate transport via diffusion (extracellular to periplasm)
   Pyruvate [extracellular space] <=> Pyruvate [periplasm]
   Genes: WP_076469647.1

71. Raffinose transport transport via diffusion extracellular to periplasm
   Raffinose [extracellular space] <=> Raffinose [periplasm]
   Genes: WP_076470056.1

72. Ribose transport via diffusion (extracellular to periplasm)
   D-Ribose [extracellular space] <=> D-Ribose [periplasm]

73. Salicin transport transport via diffusion extracellular to periplasm
   Salicin [extracellular space] <=> Salicin [periplasm]
   Genes: WP_076470056.1

74. Sulfite transport via diffusion (extracellular to periplasm)
   Sulfite [extracellular space] <=> Sulfite [periplasm]
   Genes: WP_076469647.1

75. Sulfate transport via diffusion (extracellular to periplasm)
   Sulfate [extracellular space] <=> Sulfate [periplasm]
   Genes: WP_076469647.1

76. Sucrose transport transport via diffusion (extracellular to periplasm)
   Sucrose [extracellular space] <=> Sucrose [periplasm]

77. D-tartrate transport via diffusion (extracellular to periplasm)
   D-tartrate [extracellular space] <=> D-tartrate [periplasm]

78. Taurine transport via diffusion (extracellular to periplasm)
   Taurine [extracellular space] <=> Taurine [periplasm]
   Genes: WP_076469647.1

79. Thiosulfate transport via diffusion (extracellular to periplasm)
   Thiosulfate [extracellular space] <=> Thiosulfate [periplasm]
   Genes: WP_076469647.1

80. Uracil transport via diffusion (extracellular to periplasm)
   Uracil [extracellular space] <=> Uracil [periplasm]

81. L-valine transport via diffusion (extracellular to periplasm)
   L-Valine [extracellular space] <=> L-Valine [periplasm]
   Genes: WP_076469647.1

82. Zinc (Zn+2) transport via diffusion (extracellular to periplasm)
   Zinc [extracellular space] <=> Zinc [periplasm]
   Genes: WP_076469647.1

Genes: WP_076470056.1, WP_076469647.1

Subsystem: Transport, Outer Membrane Porin